One subsystem of Pvulpinum (Penicillium-GEMs), a genome-scale metabolic model of Penicillium vulpinum: 3 reactions and 4 genes.
The model file names no subsystems; reactions are grouped by the subsystem or pathway that their identifiers have in BiGG, VMH, KEGG or MetaCyc, so a group may be only a fragment of its pathway.

reaction | equation | compartment | EC | gene rule | PMID
no name ENZRXN-12716 | phenylacetate + CoA + ATP => phenylacetyl-CoA + AMP + diphosphate | CCO-CYTOSOL | - | PENSP8T00000002595 | -
no name ENZRXN-11902 | ATP + CoA + benzoate => diphosphate + benzoyl-CoA + AMP | CCO-CYTOSOL | - | PENSP8T00000006528 | -
no name ENZRXN-984 | H+ + an oxidized electron-transfer flavoprotein + (R)-benzylsuccinyl-CoA => (E)-2-benzylidenesuccinyl-CoA + a reduced electron-transfer flavoprotein | CCO-CYTOSOL | - | PENSP8T00000009288 or PENSP8T00000010136 | -

Genes: PENSP8T00000002595, PENSP8T00000006528, PENSP8T00000009288, PENSP8T00000010136

Subsystem: anaerobic aromatic compound degradation (Thauera aromatica)